DIMBOA-glucoside biosynthesis

Organism: Amaranthus hypochondriacus
Source: AhypochondriacusCyc enzyme list, placed on PMN pathways by enzyme name (computationally predicted pathway/genome database)

Identifier: PWY-6950
Synonyms: DIMBOA biosynthesis
Pathway class: Phytoalexin Biosynthesis
Linked pathways: DIMBOA-β-D-glucoside -> S-adenosyl-L-methionine + DIMBOA-β-D-glucoside => H+ + HMDBOA-Glc + S-adenosyl-L-homocysteine; DIBOA-glucoside biosynthesis
Expected taxonomic range: Magnoliopsida
Expected taxonomic range: Magnoliopsida
References: PMID 18192444, 12359519, 19577780, 10804466, 12239364

Summary (from the reference record of this pathway):
General Background Benzoxazinoids were identified in the early 1960s as secondary metabolites of the grasses (including the major agricultural crops maize (Zea mays), wheat (Triticum aestivum), and rye (Secale cereale)) that function as natural pesticides and exhibit allelopathic properties [PMID 10804466]. Benzoxazinoids are synthesized in two subfamilies of the Poaceae and sporadically in single species of the dicots [PMID 19577780]. They play an important role in defense against pests such as insects, pathogenic fungi and bacteria. The most common benzoxazinoids are DIBOA and DIMBOA. Since the aglycone benzoxazinoids are autotoxic, they are stored in glucosylated forms that have reduced chemical reactivity [PMID 10804466]. The glucosides are stored in the vacuoles [PMID 12239364]. This allows the plants to store the toxic compounds in anticipation of pathogen attacks, prompting the suggestion to name these compounds "phytoanticipins". For the sythesis of DIBOA-β-D-glucoside, please see DIBOA-glucoside biosynthesis. About This Pathway While DIBOA is the main benzoxazinoid in some plants, including barley, in most other benzoxazinoid-producing plants, such as maize, DIBOA-β-D-glucoside is further converted to DIMBOA-β-D-glucoside [PMID 19577780] by a two-step hydroxylation/methylation at position C7, catalyzed by Bx6 and Bx7, respectively [PMID 18192444]. In addition, DIMBOA-β-D-glucoside has been reported to be further methylated in maize into HMDBOA-glucoside [PMID 12359519]. HMDBOA-glucoside is relatively lipophilic amongst benzoxazinoid glucosides, a property that may affect its absorption by pathogens at the site of interaction [PMID 12359519]. A number of defense reaction elicitors (chitin and chitosan fragments, heavy metal ions such as copper and jasmonic acid) have been shown to lead to the production of HDMBOA-glucoside in wheat, maize and Job's Tears plants [PMID 11314951, 12359519].

Reactions in order:
1. DIBOA-β-D-glucoside + dioxygen + 2-oxoglutarate => TRIBOA-β-D-glucoside + succinate + CO2 (EC 1.14.11.59; RXN-6685)
   enzyme: DIMBOA-glucoside dioxygenase, encoded by AH009188
2. S-adenosyl-L-methionine + TRIBOA-β-D-glucoside => DIMBOA-β-D-glucoside + S-adenosyl-L-homocysteine + H+ (EC 2.1.1.241; RXN-6687)
   no enzyme is linked to this step in the database

Genes (1): AH009188
